Pathway: Carbon fixation pathways in prokaryotes - Guyparkeria sp. TX1
KEGG pathway guy00720
Organism: Guyparkeria sp. TX1
Derived from the reference map by orthology, which does not show that the pathway is active here.
Only part of this genome's gene assignments is listed here.
Class: Metabolism > Energy metabolism

Carbon fixation is an important pathway for autotrophs living in various environments. Plants and cyanobacteria fix CO2 as organic compounds using solar energy mainly by the reductive pentose phosphate cycle (also called Calvin cycle, Calvin-Benson cycle, or Calvin-Benson-Bassham cycle). There are, at least, five additional carbon fixation pathways known to exist in autotrophic bacteria and archaea, which differ in reducing compounds, energy source, and oxygen sensitivity of enzymes. (i) The reductive citric acid cycle (Arnon-Buchanan cycle) is found in microaerophiles and anaerobes, such as green sulfur bacteria. In one complete turn of this cycle, four molecules of CO2 are fixed by the enzymes that are sensitive to oxygen, resulting in the production of one molecule of oxaloacetate, which is itself an intermediate of the cycle. (ii) The reductive acetyl-CoA pathway (Wood-Ljungdahl pathway) is found in strictly anaerobic bacteria and archaea (Proteobacteria, Planctomycetes, Spirochaetes, and Euryarchaeota), some of which are methane-forming. A bifunctional enzyme, carbon monoxide dehydrogenase/acetyl-CoA synthase, catalyzes the reactions from CO2 to CO and from CO2 to a methyl group, and then to generate acetyl-CoA. (iii) The 3-hydroxypropionate bicycle is found in some green non-sulphur bacteria of the family Chloroflexaceae. In one complete turn of this bicycle, three molecules of bicarbonate are converted into one molecule of pyruvate. In addition, this bicycle provides the secondary benefit of useful intermediates for biosynthesis: acetyl-CoA, glyoxylate, and succinyl-CoA. (iv) The hydroxypropionate-hydroxybutyrate cycle is found in aerobic Crenarchaeota, Acidianus, Metallosphaera, and Sulfolobales. Some of the intermediates and the carboxylation reactions are the same as in the 3-hydroxypropionate bicycle. One complete turn of this cycle generates two molecules of acetyl-CoA, one of which is reutilized in the the cycle and the other is removed for cell material biosynthesis. (v) The dicarboxylate-hydroxybutyrate cycle was named after its intermediates: succinate (a kind of dicarboxylate) and hydroxybutyrate. This cycle has been found only in Ignicoccus hospitals, a strictly anaerobic hyperthermophilic archaea. Recent genome study suggests that this cycle may exist in Desulfurococcales (to which Ignicoccus belongs) and Thermoproteales (a taxon close to the origin of archaea). The first half of the cycle, from acetyl-CoA to succinate-CoA, corresponds to the reductive citric acid cycle and the latter half of the cycle, from succinate-CoA to two molecules of acetyl-CoA, corresponds to the hydroxypropionate-hydroxybutyrate cycle.

## Reactions
  Succinate => Succinyl-CoA. ATP + Succinate + CoA <=> ADP + Orthophosphate + Succinyl-CoA (R00405, EC 6.2.1.5). Catalysed by succinyl-CoA synthetase alpha subunit: sucD (VWP12_01735).
  Acetate => Acetyl-CoA. ATP + Acetate + CoA <=> AMP + Diphosphate + Acetyl-CoA (R00235, EC 6.2.1.1). Catalysed by acetyl-CoA synthetase: acs (VWP12_04200).
